Organism: Halalkaliarchaeum desulfuricum AArc-Sl, genome GCF_002952775.1 (Euryarchaeota); 1 of 2 orthologous groups of one pathway present.

- AsnB, Asparagine synthetase B (glutamine-hydrolyzing) (COG0367; EC 6.3.5.4): AArcSl_RS01855 (WP_119814184.1, 410 aa)
Not found in this genome: AsnA (COG2502)

Pathway or system: Asparagine biosynthesis.
